# Lipid metabolism > fatty acid biosynthesis > acetyl-CoA carboxylation > polymeric acetyl-CoA carboxylase complex > carboxyltransferase subunit beta

Organism: Vanilla planifolia
Source: MapMan bin assignment (PLAZA 5.0)

Genes assigned to this bin (3):
- HPP92_028392
- HPP92_028409
- HPP92_028399

Identifier: 5.1.3.2.2
Parent bin: Lipid metabolism > fatty acid biosynthesis > acetyl-CoA carboxylation > polymeric acetyl-CoA carboxylase complex
